One subsystem of Solanum_lycopersicum_SEED_model (samseaver/Plant_Metabolomics_Chapter), a genome-scale metabolic model of Solanum lycopersicum: 15 reactions and 21 genes.
The model file names no subsystems; reactions are grouped by the subsystem or pathway that their identifiers have in BiGG, VMH, KEGG or MetaCyc, so a group may be only a fragment of its pathway.

1. hydrogen-peroxide:hydrogen-peroxide oxidoreductase, EC 1.11.1.21, 1.11.1.6
   2 H2O2 => 2 H2O + O2  (cytosol_0)
   Genes: Solyc12g094620.1.1 or Solyc04g082460.2.1 or Solyc02g082760.2.1

2. hydrogen-peroxide:hydrogen-peroxide oxidoreductase, EC 1.11.1.21, 1.11.1.6
   2 H2O2 => 2 H2O + O2  (peroxisome_0)
   Genes: Solyc12g094620.1.1 or Solyc04g082460.2.1 or Solyc02g082760.2.1

3. Glycolate oxygen 2 oxidoreductase x0, EC 1.1.3.15
   O2 + Glycolate => H2O2 + Glyoxalate  (peroxisome_0)
   Genes: Solyc10g007600.2.1 or Solyc07g056540.2.1 or Solyc03g122140.2.1 or Solyc03g122170.2.1 or Solyc08g048250.2.1 or Solyc03g122130.2.1

4. isocitrate glyoxylate lyase succinate forming x0, EC 4.1.3.1
   D-threo-Isocitric acid <=> Succinate + Glyoxalate  (peroxisome_0)
   Genes: Solyc07g052480.2.1

5. Formate:NAD+ oxidoreductase, EC 1.17.1.9, 1.2.1.2
   NAD + Formate => NADH + CO2  (cytosol_0)
   Genes: Solyc02g086880.2.1

6. Formate:NAD+ oxidoreductase, EC 1.17.1.9, 1.2.1.2
   NAD + Formate => NADH + CO2  (mitochondria_0)
   Genes: Solyc02g086880.2.1

7. glycine synthase, EC 1.4.4.2, 1.8.1.4, 2.1.2.10
   NAD + Glycine + Tetrahydrofolate => NADH + CO2 + NH3 + 5-10-Methylenetetrahydrofolate  (mitochondria_0)
   Genes: (Solyc12g099100.1.1 or Solyc05g053300.2.1) or Solyc08g065220.2.1 or Solyc02g080810.2.1

8. glycolaldehyde:NAD+ oxidoreductase, EC 1.2.1.21
   H2O + NAD + Glycolaldehyde <=> NADH + 2 H+ + Glycolate  (cytosol_0)
   Genes: unknown gene

9. 2-Phosphoglycolate phosphohydrolase, EC 3.1.3.18
   H2O + 2-Phosphoglycolate <=> Phosphate + Glycolate  (cytosol_0)
   Genes: Solyc04g015150.2.1 or Solyc11g008620.1.1

10. 2-Phosphoglycolate phosphohydrolase, EC 3.1.3.18
   H2O + 2-Phosphoglycolate <=> Phosphate + Glycolate  (nucleus_0)
   Genes: Solyc04g015150.2.1 or Solyc11g008620.1.1

11. D Ribulose 1 5 bisphosphate oxygenase d0, EC 4.1.1.-, 4.1.1.39
   O2 + D-Ribulose 1,5-bisphosphate => 2 H+ + 3-Phosphoglycerate + 2-Phosphoglycolate  (stroma_0)
   Genes: Solyc01g007330.2.1 or (Solyc03g034220.2.1 or Solyc02g085950.2.1 or Solyc02g063150.2.1)

12. 2-Phosphoglycolate phosphohydrolase, EC 3.1.3.18
   H2O + 2-Phosphoglycolate <=> Phosphate + Glycolate  (stroma_0)
   Genes: Solyc04g015150.2.1 or Solyc11g008620.1.1

13. Glycolate oxygen 2 oxidoreductase d0, EC 1.1.3.15
   O2 + Glycolate => H2O2 + Glyoxalate  (stroma_0)
   Genes: Solyc10g007600.2.1 or Solyc07g056540.2.1 or Solyc03g122140.2.1 or Solyc03g122170.2.1 or Solyc08g048250.2.1 or Solyc03g122130.2.1

14. D Ribulose 1 5 bisphosphate oxygenase x0, EC 4.1.1.-, 4.1.1.39
   O2 + D-Ribulose 1,5-bisphosphate => 2 H+ + 3-Phosphoglycerate + 2-Phosphoglycolate  (peroxisome_0)
   Genes: Solyc01g007330.2.1 or (Solyc03g034220.2.1 or Solyc02g085950.2.1 or Solyc02g063150.2.1)

15. isocitrate glyoxylate lyase succinate forming, EC 4.1.3.1
   D-threo-Isocitric acid <=> Succinate + Glyoxalate  (cytosol_0)
   Genes: Solyc07g052480.2.1

Subsystem: Glyoxylate and dicarboxylate metabolism